UMP biosynthesis via salvage pathway in Hyphomonas hirschiana VP5

Class: Pyrimidine metabolism. Proteins placed by automatic annotation (unreviewed entries).

Other members. Genes: HHI_11689 (A0A059FMM1)
